A KEGG organism pathway
Organism: Hippoglossus stenolepis (Pacific halibut) (Eukaryotes > Animals > Fishes > other Teleostei) (part 1 of 2)
Derived from the reference map by orthology, which does not show that the pathway is active here.

Genes
- lsm5 (118098449): U6 snRNA-associated Sm-like protein LSm5 [K12624]
- puf60b (118098490): poly(U)-binding-splicing factor PUF60-B isoform X1 [K12838]
- 118098687: U2 snRNP-associated SURP motif-containing protein isoform X2 [K12842]
- cdc40 (118099138): pre-mRNA-processing factor 17 [K12816]
- hnrnpub (118099316): heterogeneous nuclear ribonucleoprotein Ub [K12888]
- srsf5b (118099470): serine and arginine rich splicing factor 5b [K12893]
- crnkl1 (118099547): crooked neck-like protein 1 [K12869]
- snw1 (118099682): SNW domain-containing protein 1 [K06063]
- sf3b6 (118099897): splicing factor 3B subunit 6 [K12833]
- rbm25b (118099912): RNA-binding protein 25b isoform X1 [K12822]
- 118099957: U2 spliceosomal RNA [K14277]
- 118099963: U2 spliceosomal RNA [K14277]
- 118100178: ATP-dependent RNA helicase DHX8 [K12818; EC 5.6.2.6]
- 118100179: ATP-dependent RNA helicase DHX8 [K12818; EC 5.6.2.6]
- phf5a (118100336): PHD finger-like domain-containing protein 5A [K12834]
- 118100416: THO complex subunit 4 [K12881]
- srsf2a (118100431): serine and arginine rich splicing factor 2a [K12891]
- snu13b (118101077): SNU13 homolog, small nuclear ribonucleoprotein b (U4/U6.U5) [K12845]
- 118101142: U5 spliceosomal RNA [K14279]
- 118101143: U5 spliceosomal RNA [K14279]
- snrpf (118101547): small nuclear ribonucleoprotein F [K11098]
- rbm17 (118101937): splicing factor 45 [K12840]
- lsm8 (118102014): LSM8 homolog, U6 small nuclear RNA associated [K12627]
- 118102026: U2 spliceosomal RNA [K14277]
- 118102030: U2 spliceosomal RNA [K14277]
- 118102031: U2 spliceosomal RNA [K14277]
- 118102032: U2 spliceosomal RNA [K14277]
- dhx15 (118102626): pre-mRNA-splicing factor ATP-dependent RNA helicase DHX15 [K12820; EC 5.6.2.6]
- hnrnpcb (118102751): heterogeneous nuclear ribonucleoproteins C1/C2 isoform X1 [K12884]
- acin1b (118102823): apoptotic chromatin condensation inducer 1b [K12875]
- sf1 (118102832): splicing factor 1 isoform X1 [K13095]
- sf3b2 (118102853): splicing factor 3B subunit 2 [K12829]
- 118103611: splicing factor U2AF 35 kDa subunit isoform X1 [K12836]
- 118104083: U1 spliceosomal RNA [K14276]
- 118104087: U1 spliceosomal RNA [K14276]
- 118104088: U1 spliceosomal RNA [K14276]
- 118104089: U1 spliceosomal RNA [K14276]
- 118104090: U1 spliceosomal RNA [K14276]
- 118104091: U1 spliceosomal RNA [K14276]
- 118104092: U1 spliceosomal RNA [K14276]
- 118104093: U1 spliceosomal RNA [K14276]
- 118104094: U1 spliceosomal RNA [K14276]
- 118104095: U1 spliceosomal RNA [K14276]
- 118104096: U1 spliceosomal RNA [K14276]
- 118104097: U1 spliceosomal RNA [K14276]
- snrpb (118104413): small nuclear ribonucleoprotein-associated proteins B and B' [K11086]
- snrpc (118104423): U1 small nuclear ribonucleoprotein C [K11095]
- srsf3b (118104425): serine/arginine-rich splicing factor 3b [K12892]
- snrpe (118104535): small nuclear ribonucleoprotein E [K11097]
- srsf3a (118104615): serine/arginine-rich splicing factor 3a [K12892]
- 118104671: THO complex subunit 7 homolog [K13176]
- 118104941: serine\/arginine-rich splicing factor 6 isoform X1 [K12893]
- ppil1 (118105189): peptidyl-prolyl cis-trans isomerase-like 1 [K12733; EC 5.2.1.8]
- lsm3 (118105278): snRNA-associated Sm-like protein LSm3 [K12622]
- isy1 (118105481): pre-mRNA-splicing factor ISY1 homolog [K12870]
- 118105533: U6 spliceosomal RNA [K14280]
- prpf8 (118105797): pre-mRNA-processing-splicing factor 8 [K12856]
- taf15 (118105922): TATA-binding protein-associated factor 2N isoform X1 [K13098]
- srsf7a (118106188): serine and arginine rich splicing factor 7a [K12896]
- srsf1a (118106471): serine/arginine-rich splicing factor 1A isoform X1 [K12890]
- snrpa (118106653): U1 small nuclear ribonucleoprotein A [K11091]
- snrpd2 (118106682): small nuclear ribonucleoprotein Sm D2 [K11096]
- 118108368: U1 spliceosomal RNA [K14276]
- 118108369: U1 spliceosomal RNA [K14276]
- 118108370: U1 spliceosomal RNA [K14276]
- 118108371: U1 spliceosomal RNA [K14276]
- 118108372: U2 spliceosomal RNA [K14277]
- 118108373: U2 spliceosomal RNA [K14277]
- 118108375: U2 spliceosomal RNA [K14277]
- 118108376: U2 spliceosomal RNA [K14277]
- 118108377: U2 spliceosomal RNA [K14277]
- 118108378: U2 spliceosomal RNA [K14277]
- prpf18 (118109355): pre-mRNA-splicing factor 18 isoform X1 [K12817]
- sf3b3 (118109803): splicing factor 3B subunit 3 [K12830]
- dhx38 (118110279): pre-mRNA-splicing factor ATP-dependent RNA helicase PRP16 isoform X1 [K12815; EC 5.6.2.6]
- 118110286: U4 spliceosomal RNA [K14278]
- 118110288: U4 spliceosomal RNA [K14278]
- 118110289: U4 spliceosomal RNA [K14278]
- 118110290: U4 spliceosomal RNA [K14278]
- 118110291: U4 spliceosomal RNA [K14278]
- 118110309: U4 spliceosomal RNA [K14278]
- 118110332: U4 spliceosomal RNA [K14278]
- 118110396: LOW QUALITY PROTEIN: heat shock 70 kDa protein [K03283]
- 118110398: LOW QUALITY PROTEIN: heat shock 70 kDa protein [K03283]
- ddx23 (118110501): probable ATP-dependent RNA helicase DDX23 [K12858; EC 5.6.2.7]
- srsf6a (118110712): serine and arginine rich splicing factor 6a [K12893]
- hnrnpa1b (118110738): heterogeneous nuclear ribonucleoprotein A1b isoform X1 [K12741]
- snrpa1 (118110885): U2 small nuclear ribonucleoprotein A' isoform X1 [K11092]
- ctnnbl1 (118110971): beta-catenin-like protein 1 [K12864]
- gpkow (118110976): G-patch domain and KOW motifs-containing protein [K13101]
- pqbp1 (118110977): polyglutamine-binding protein 1 isoform X1 [K12865]
- 118111103: LOW QUALITY PROTEIN: heat shock 70 kDa protein [K03283]
- prpf6 (118111288): pre-mRNA-processing factor 6 [K12855]
- ppih (118111420): peptidyl-prolyl cis-trans isomerase H [K09567; EC 5.2.1.8]
- bcas2 (118111555): pre-mRNA-splicing factor SPF27 [K12861]
- snrpg (118111634): small nuclear ribonucleoprotein G [K11099]
- 118111694: U5 spliceosomal RNA [K14279]
- 118111695: U5 spliceosomal RNA [K14279]
- 118111717: U5 spliceosomal RNA [K14279]
- rbm22 (118112189): pre-mRNA-splicing factor RBM22 [K12872]
- ncbp1 (118112277): nuclear cap-binding protein subunit 1 isoform X1 [K12882]
- rbmx (118112285): RNA-binding motif protein, X chromosome [K12885]
- 118112384: pre-mRNA-splicing factor SLU7-like [K12819]
- prpf19 (118112616): pre-mRNA-processing factor 19 [K10599; EC 2.3.2.27]
- 118112619: pre-mRNA-splicing factor SLU7-like [K12819]
- 118112705: pre-mRNA-splicing factor RBM22 [K12872]
- thoc3 (118112732): THO complex subunit 3 [K12880]
- 118112824: U2 spliceosomal RNA [K14277]
- 118112832: U6 spliceosomal RNA [K14280]
- 118112852: U6 spliceosomal RNA [K14280]
- 118112853: U6 spliceosomal RNA [K14280]
- u2af2a (118113197): U2 small nuclear RNA auxiliary factor 2a isoform X1 [K12837]
- snip1 (118113376): smad nuclear-interacting protein 1 [K13108]
- srsf10a (118113395): serine/arginine-rich splicing factor 10 isoform X1 [K12900]
- prpf31 (118113598): U4/U6 small nuclear ribonucleoprotein Prp31 [K12844]
- 118113603: heat shock cognate 71 kDa protein [K03283]
- ccdc12 (118113862): coiled-coil domain-containing protein 12 [K12871]
- dhx16 (118113925): pre-mRNA-splicing factor ATP-dependent RNA helicase DHX16 [K12813; EC 5.6.2.6]
- prpf3 (118114008): U4/U6 small nuclear ribonucleoprotein Prp3 [K12843]
- rbm8a (118114272): RNA-binding protein 8A [K12876]
- 118114543: U6 spliceosomal RNA [K14280]
- hnrnpk (118114780): heterogeneous nuclear ribonucleoprotein K isoform X1 [K12886]
- sf3a1 (118114873): splicing factor 3A subunit 1 [K12825]
- usp39 (118114986): U4/U6.U5 tri-snRNP-associated protein 2 [K12847]
- snrnp200 (118115352): U5 small nuclear ribonucleoprotein 200 kDa helicase [K12854; EC 5.6.2.6]
- thoc5 (118115582): THO complex subunit 5 homolog [K13174]
- snrnp27 (118115588): U4/U6.U5 small nuclear ribonucleoprotein 27 kDa protein [K12846]
- aqr (118115890): RNA helicase aquarius isoform X1 [K12874]
- 118115895: transformer-2 protein homolog alpha [K12897]
- srsf5a (118116116): serine and arginine rich splicing factor 5a [K12893]
- syf2 (118116178): pre-mRNA-splicing factor syf2 [K12868]
- rbm25a (118116321): RNA-binding protein 25 isoform X1 [K12822]
- snrpb2 (118116503): U2 small nuclear ribonucleoprotein B'' isoform X1 [K11094]
- cwc25 (118116570): pre-mRNA-splicing factor CWC25 homolog [K28450]
- lsm6 (118116840): U6 snRNA-associated Sm-like protein LSm6 [K12625]
- ppie (118117004): peptidyl-prolyl cis-trans isomerase E [K09564; EC 5.2.1.8]
- yju2 (118117032): splicing factor YJU2 [K28527]
- 118117094: U1 spliceosomal RNA [K14276]
- 118117101: U2 spliceosomal RNA [K14277]
- 118117117: U5 spliceosomal RNA [K14279]
- 118117118: U5 spliceosomal RNA [K14279]
- 118117119: U1 spliceosomal RNA [K14276]
- 118117121: U5 spliceosomal RNA [K14279]
- 118117131: U1 spliceosomal RNA [K14276]
- acin1a (118117332): apoptotic chromatin condensation inducer in the nucleus [K12875]
- puf60a (118117461): poly(U)-binding-splicing factor PUF60a isoform X1 [K12838]
- 118117555: heterogeneous nuclear ribonucleoprotein C isoform X1 [K12884]
- thoc1 (118117799): THO complex subunit 1 [K12878]
- prpf38b (118117940): pre-mRNA-splicing factor 38B isoform X1 [K12850]
- sf3a2 (118118256): splicing factor 3A subunit 2 [K12826]
- 118118497: U6 spliceosomal RNA [K14280]
- 118118498: U6 spliceosomal RNA [K14280]
- smndc1 (118119025): survival of motor neuron-related-splicing factor 30 [K12839]
- cdc5l (118119245): cell division cycle 5-like protein [K12860]
- 118119303: ATP-dependent RNA helicase DHX15 [K12820; EC 5.6.2.6]
- sf3b5 (118119497): splicing factor 3B subunit 5 [K12832]
- eif4a3 (118119523): eukaryotic initiation factor 4A-III [K13025; EC 5.6.2.7]
- u2af1 (118119677): splicing factor U2AF 35 kDa subunit [K12836]
- sf3b1 (118119729): splicing factor 3B subunit 1 isoform X1 [K12828]
- hnrnpa3 (118119832): heterogeneous nuclear ribonucleoprotein A3 [K12741]
- 118119975: probable ATP-dependent RNA helicase DDX5 [K12823; EC 5.6.2.7]
- tra2b (118120017): transformer-2 protein homolog beta isoform X1 [K12897]
- prpf40a (118120249): pre-mRNA-processing factor 40 homolog A isoform X1 [K12821]
- magoh (118120715): protein mago nashi homolog [K12877]
- sart1 (118120870): U4/U6.U5 tri-snRNP-associated protein 1 [K11984]
- lsm2 (118120910): smx5 [K12621]
- hnrnpm (118120918): heterogeneous nuclear ribonucleoprotein M isoform X1 [K12887]
- lsm7 (118121139): U6 snRNA-associated Sm-like protein LSm7 [K12626]
- prpf38a (118121294): pre-mRNA-splicing factor 38A isoform X1 [K12849]
- cherp (118121311): calcium homeostasis endoplasmic reticulum protein isoform X1 [K12841]
- lsm4 (118121470): U6 snRNA-associated Sm-like protein LSm4 [K12623]
- ncbp2 (118121558): nuclear cap-binding protein subunit 2 [K12883]
- 118121919: heat shock cognate 71 kDa protein [K03283]
- 118121978: heat shock cognate 71 kDa protein [K03283]
- rbmx2 (118122144): RNA-binding motif protein, X-linked 2 [K13107]
- ddx46 (118122157): probable ATP-dependent RNA helicase DDX46 [K12811; EC 5.6.2.7]
- thoc2 (118122166): THO complex subunit 2 isoform X1 [K12879]
- 118122295: serine\/arginine-rich splicing factor 1 [K12890]
- zgc:163098 (118122299): U2 snRNP-associated SURP motif-containing protein [K12842]
- 118122350: transcription elongation regulator 1 isoform X1 [K12824]
- bud13 (118122462): BUD13 homolog [K13106]
- cwc15 (118122695): protein CWC15 homolog [K12863]
- eftud2 (118122934): 116 kDa U5 small nuclear ribonucleoprotein component [K12852]
- 118122962: splicing factor U2AF 65 kDa subunit isoform X1 [K12837]
- ddx42 (118123017): ATP-dependent RNA helicase DDX42 [K12835; EC 5.6.2.7]
- alyref (118123019): THO complex subunit 4 isoform X1 [K12881]
- wbp11 (118123163): LOW QUALITY PROTEIN: WW domain-binding protein 11 [K12866]
- ddx5 (118123238): probable ATP-dependent RNA helicase DDX5 isoform X1 [K12823; EC 5.6.2.7]
- bud31 (118123264): protein BUD31 homolog [K12873]
- casc3 (118123271): protein CASC3 [K14323]
- thoc6 (118123285): THO complex subunit 6 homolog [K13175]
- snrnp70 (118123708): U1 small nuclear ribonucleoprotein 70 kDa [K11093]
- xab2 (118123741): pre-mRNA-splicing factor SYF1 [K12867]
- plrg1 (118123755): pleiotropic regulator 1 [K12862]
- fus (118123955): LOW QUALITY PROTEIN: RNA-binding protein FUS [K13098]
- srsf2b (118123970): serine/arginine-rich splicing factor 2b isoform X1 [K12891]
- snrpd1 (118124379): small nuclear ribonucleoprotein Sm D1 [K11087]
- snrnp40 (118124545): U5 small nuclear ribonucleoprotein 40 kDa protein [K12857]
- 118124658: serine\/arginine-rich splicing factor 10-like isoform X1 [K12900]
- tra2a (118124693): transformer-2 protein homolog alpha isoform X1 [K12897]
- sf3a3 (118124727): splicing factor 3A subunit 3 [K12827]
- txnl4a (118124787): thioredoxin-like protein 4A [K12859]
- rp9 (118125082): retinitis pigmentosa 9 protein [K19604]
- 118125256: serine\/arginine-rich splicing factor 6 isoform X1 [K12893]
- sf3b4 (118125312): splicing factor 3B subunit 4 [K12831]
- hnrpkl (118125519): heterogeneous nuclear ribonucleoprotein K, like isoform X1 [K12886]
- snrpd3l (118125550): small nuclear ribonucleoprotein D3 polypeptide, like [K11088]
- prpf4 (118125584): U4/U6 small nuclear ribonucleoprotein Prp4 [K12662]
- srsf9 (118125785): serine/arginine-rich splicing factor 9 [K21123]
- 118125940: heat shock cognate 70 kDa protein [K03283]
- 124851316: U2 spliceosomal RNA [K14277]
- 124851391: U5 spliceosomal RNA [K14279]
- 124851432: U1 spliceosomal RNA [K14276]
- 124851433: U1 spliceosomal RNA [K14276]
- 124851434: U1 spliceosomal RNA [K14276]
- 124851435: U1 spliceosomal RNA [K14276]
- 124851436: U1 spliceosomal RNA [K14276]
- 124851437: U1 spliceosomal RNA [K14276]
- 124851438: U1 spliceosomal RNA [K14276]
- 124851439: U1 spliceosomal RNA [K14276]
- 124851440: U1 spliceosomal RNA [K14276]
- 124851441: U1 spliceosomal RNA [K14276]
- 124851442: U1 spliceosomal RNA [K14276]
- 124851443: U1 spliceosomal RNA [K14276]
- 124851444: U1 spliceosomal RNA [K14276]
- 124851445: U1 spliceosomal RNA [K14276]
- 124851446: U1 spliceosomal RNA [K14276]
- 124851447: U1 spliceosomal RNA [K14276]
- 124851448: U1 spliceosomal RNA [K14276]
- 124851449: U1 spliceosomal RNA [K14276]
- 124851450: U1 spliceosomal RNA [K14276]
- 124851452: U1 spliceosomal RNA [K14276]
- 124851453: U1 spliceosomal RNA [K14276]
- 124851454: U1 spliceosomal RNA [K14276]
- 124851456: U1 spliceosomal RNA [K14276]
- 124851457: U1 spliceosomal RNA [K14276]
- 124851459: U1 spliceosomal RNA [K14276]
- 124851460: U1 spliceosomal RNA [K14276]
- 124851461: U1 spliceosomal RNA [K14276]
- 124851462: U1 spliceosomal RNA [K14276]
- 124851465: U1 spliceosomal RNA [K14276]
- 124851466: U1 spliceosomal RNA [K14276]
- 124851468: U1 spliceosomal RNA [K14276]
- 124851472: U1 spliceosomal RNA [K14276]
- 124851473: U1 spliceosomal RNA [K14276]
- 124851474: U1 spliceosomal RNA [K14276]
- 124851477: U1 spliceosomal RNA [K14276]
- 124851479: U1 spliceosomal RNA [K14276]
- 124851482: U1 spliceosomal RNA [K14276]
- 124851493: U1 spliceosomal RNA [K14276]
- 124851494: U1 spliceosomal RNA [K14276]
- 124851495: U1 spliceosomal RNA [K14276]
- 124851496: U1 spliceosomal RNA [K14276]
- 124851497: U1 spliceosomal RNA [K14276]
- 124851498: U1 spliceosomal RNA [K14276]
- 124851499: U1 spliceosomal RNA [K14276]
- 124851500: U1 spliceosomal RNA [K14276]
- 124851501: U1 spliceosomal RNA [K14276]
- 124851502: U1 spliceosomal RNA [K14276]
- 124851503: U1 spliceosomal RNA [K14276]
- 124851504: U1 spliceosomal RNA [K14276]
- 124851506: U1 spliceosomal RNA [K14276]
- 124851507: U1 spliceosomal RNA [K14276]
- 124851508: U1 spliceosomal RNA [K14276]
- 124851509: U1 spliceosomal RNA [K14276]
- 124851511: U1 spliceosomal RNA [K14276]
- 124851512: U1 spliceosomal RNA [K14276]
- 124851513: U1 spliceosomal RNA [K14276]
- 124851514: U1 spliceosomal RNA [K14276]
- 124851515: U1 spliceosomal RNA [K14276]
- 124851516: U1 spliceosomal RNA [K14276]
- 124851517: U1 spliceosomal RNA [K14276]
- 124851518: U1 spliceosomal RNA [K14276]
- 124851519: U1 spliceosomal RNA [K14276]
- 124851520: U1 spliceosomal RNA [K14276]
- 124851521: U1 spliceosomal RNA [K14276]
- 124851522: U1 spliceosomal RNA [K14276]
- 124851523: U1 spliceosomal RNA [K14276]
- 124851524: U1 spliceosomal RNA [K14276]
- 124851525: U1 spliceosomal RNA [K14276]
- 124851526: U1 spliceosomal RNA [K14276]
- 124851727: U1 spliceosomal RNA [K14276]
- 124852126: U6 spliceosomal RNA [K14280]
- 124852129: U6 spliceosomal RNA [K14280]
- 124852135: U6 spliceosomal RNA [K14280]
- 124852296: U1 spliceosomal RNA [K14276]
- 124852297: U1 spliceosomal RNA [K14276]
- 124852298: U1 spliceosomal RNA [K14276]
- 124852299: U1 spliceosomal RNA [K14276]
- 124852300: U1 spliceosomal RNA [K14276]
- 124852301: U1 spliceosomal RNA [K14276]
- 124852302: U1 spliceosomal RNA [K14276]
- 124852303: U1 spliceosomal RNA [K14276]
- 124852304: U1 spliceosomal RNA [K14276]
- 124852305: U1 spliceosomal RNA [K14276]
- 124852306: U1 spliceosomal RNA [K14276]
- 124852307: U1 spliceosomal RNA [K14276]
- 124852308: U1 spliceosomal RNA [K14276]
- 124852310: U1 spliceosomal RNA [K14276]
- 124852311: U1 spliceosomal RNA [K14276]
- 124852312: U1 spliceosomal RNA [K14276]
- 124852314: U1 spliceosomal RNA [K14276]
- 124852317: U1 spliceosomal RNA [K14276]
- 124852318: U1 spliceosomal RNA [K14276]
- 124852319: U1 spliceosomal RNA [K14276]
- 124852320: U1 spliceosomal RNA [K14276]
- 124852321: U1 spliceosomal RNA [K14276]
- 124852322: U1 spliceosomal RNA [K14276]
- 124852324: U1 spliceosomal RNA [K14276]
- 124852327: U1 spliceosomal RNA [K14276]
- 124852650: U2 spliceosomal RNA [K14277]
- 124852652: U2 spliceosomal RNA [K14277]
- 124852655: U2 spliceosomal RNA [K14277]
- 124852656: U2 spliceosomal RNA [K14277]
- 124852659: U2 spliceosomal RNA [K14277]
- 124852664: U2 spliceosomal RNA [K14277]
- 124852667: U2 spliceosomal RNA [K14277]
- 124852671: U2 spliceosomal RNA [K14277]
- 124852676: U2 spliceosomal RNA [K14277]
- 124852677: U2 spliceosomal RNA [K14277]
- 124852678: U2 spliceosomal RNA [K14277]
- 124852681: U2 spliceosomal RNA [K14277]
- 124852685: U2 spliceosomal RNA [K14277]
- 124852686: U2 spliceosomal RNA [K14277]
- 124852690: U2 spliceosomal RNA [K14277]
- 124852693: U2 spliceosomal RNA [K14277]
- 124852694: U2 spliceosomal RNA [K14277]
- 124852695: U2 spliceosomal RNA [K14277]
- 124852700: U2 spliceosomal RNA [K14277]
- 124852701: U2 spliceosomal RNA [K14277]
- 124852704: U2 spliceosomal RNA [K14277]
- 124852707: U1 spliceosomal RNA [K14276]
- 124852712: U2 spliceosomal RNA [K14277]
- 124852713: U2 spliceosomal RNA [K14277]
- 124852718: U2 spliceosomal RNA [K14277]
- 124852724: U2 spliceosomal RNA [K14277]
- 124852725: U2 spliceosomal RNA [K14277]
- 124852735: U2 spliceosomal RNA [K14277]
- 124852736: U2 spliceosomal RNA [K14277]
- 124852737: U2 spliceosomal RNA [K14277]
- 124852740: U2 spliceosomal RNA [K14277]
- 124852742: U2 spliceosomal RNA [K14277]
- 124852743: U2 spliceosomal RNA [K14277]
- 124852746: U2 spliceosomal RNA [K14277]
- 124852751: U2 spliceosomal RNA [K14277]
- 124852752: U2 spliceosomal RNA [K14277]
- 124852756: U2 spliceosomal RNA [K14277]
- 124852757: U2 spliceosomal RNA [K14277]
- 124852759: U2 spliceosomal RNA [K14277]
- 124852762: U2 spliceosomal RNA [K14277]
- 124852770: U2 spliceosomal RNA [K14277]
- 124852779: U2 spliceosomal RNA [K14277]
- 124852804: U2 spliceosomal RNA [K14277]
- 124852805: U2 spliceosomal RNA [K14277]
- 124852806: U2 spliceosomal RNA [K14277]
- 124852809: U2 spliceosomal RNA [K14277]
- 124852811: U2 spliceosomal RNA [K14277]
- 124852813: U2 spliceosomal RNA [K14277]
- 124852818: U1 spliceosomal RNA [K14276]
- 124852819: U2 spliceosomal RNA [K14277]
- 124852823: U2 spliceosomal RNA [K14277]
- 124852830: U2 spliceosomal RNA [K14277]
- 124852831: U2 spliceosomal RNA [K14277]
- 124852849: U2 spliceosomal RNA [K14277]
- 124852853: U2 spliceosomal RNA [K14277]
- 124852880: U2 spliceosomal RNA [K14277]
- 124852881: U2 spliceosomal RNA [K14277]
- 124852885: U2 spliceosomal RNA [K14277]
- 124852891: U2 spliceosomal RNA [K14277]
- 124852898: U2 spliceosomal RNA [K14277]
- 124852904: U2 spliceosomal RNA [K14277]
- 124852917: U2 spliceosomal RNA [K14277]
- 124852926: U2 spliceosomal RNA [K14277]
- 124852929: U1 spliceosomal RNA [K14276]
- 124852932: U2 spliceosomal RNA [K14277]
- 124852941: U2 spliceosomal RNA [K14277]
- 124852942: U2 spliceosomal RNA [K14277]
- 124852948: U2 spliceosomal RNA [K14277]
- 124852950: U2 spliceosomal RNA [K14277]
- 124852969: U2 spliceosomal RNA [K14277]
- 124852978: U2 spliceosomal RNA [K14277]
- 124852981: U2 spliceosomal RNA [K14277]
- 124852989: U2 spliceosomal RNA [K14277]
- 124852996: U2 spliceosomal RNA [K14277]
- 124853000: U2 spliceosomal RNA [K14277]
- 124853001: U2 spliceosomal RNA [K14277]
- 124853011: U2 spliceosomal RNA [K14277]
- 124853012: U2 spliceosomal RNA [K14277]
- 124853015: U2 spliceosomal RNA [K14277]
- 124853021: U2 spliceosomal RNA [K14277]
- 124853025: U2 spliceosomal RNA [K14277]
- 124853032: U2 spliceosomal RNA [K14277]
- 124853036: U1 spliceosomal RNA [K14276]
- 124853041: U2 spliceosomal RNA [K14277]
- 124853045: U2 spliceosomal RNA [K14277]
- 124853053: U2 spliceosomal RNA [K14277]
- 124853057: U2 spliceosomal RNA [K14277]
- 124853059: U2 spliceosomal RNA [K14277]
- 124853062: U2 spliceosomal RNA [K14277]
- 124853065: U2 spliceosomal RNA [K14277]
- 124853069: U2 spliceosomal RNA [K14277]
- 124853077: U2 spliceosomal RNA [K14277]
- 124853098: U2 spliceosomal RNA [K14277]
- 124853100: U2 spliceosomal RNA [K14277]
- 124853101: U2 spliceosomal RNA [K14277]
- 124853116: U2 spliceosomal RNA [K14277]
- 124853138: U2 spliceosomal RNA [K14277]
- 124853151: U5 spliceosomal RNA [K14279]
- 124853152: U5 spliceosomal RNA [K14279]
- 124853153: U5 spliceosomal RNA [K14279]
- 124853154: U5 spliceosomal RNA [K14279]
- 124853156: U5 spliceosomal RNA [K14279]
- 124853157: U5 spliceosomal RNA [K14279]
- 124853158: U5 spliceosomal RNA [K14279]
- 124853159: U5 spliceosomal RNA [K14279]
- 124853160: U5 spliceosomal RNA [K14279]
- 124853161: U5 spliceosomal RNA [K14279]
- 124853162: U5 spliceosomal RNA [K14279]
- 124853163: U5 spliceosomal RNA [K14279]
- 124853164: U5 spliceosomal RNA [K14279]
- 124853165: U5 spliceosomal RNA [K14279]
- 124853167: U5 spliceosomal RNA [K14279]
- 124853168: U5 spliceosomal RNA [K14279]
- 124853169: U5 spliceosomal RNA [K14279]
- 124853170: U5 spliceosomal RNA [K14279]
- 124853171: U5 spliceosomal RNA [K14279]
- 124853172: U5 spliceosomal RNA [K14279]
- 124853173: U5 spliceosomal RNA [K14279]
- 124853174: U5 spliceosomal RNA [K14279]
- 124853175: U5 spliceosomal RNA [K14279]
- 124853177: U5 spliceosomal RNA [K14279]
- 124853178: U5 spliceosomal RNA [K14279]
- 124853179: U5 spliceosomal RNA [K14279]
- 124853180: U5 spliceosomal RNA [K14279]
- 124853181: U5 spliceosomal RNA [K14279]
- 124853182: U5 spliceosomal RNA [K14279]
- 124853183: U5 spliceosomal RNA [K14279]
- 124853184: U5 spliceosomal RNA [K14279]
- 124853185: U5 spliceosomal RNA [K14279]
- 124853186: U5 spliceosomal RNA [K14279]
- 124853188: U5 spliceosomal RNA [K14279]
- 124853189: U5 spliceosomal RNA [K14279]
- 124853190: U5 spliceosomal RNA [K14279]
- 124853191: U5 spliceosomal RNA [K14279]
- 124853192: U5 spliceosomal RNA [K14279]
- 124853193: U5 spliceosomal RNA [K14279]
- 124853194: U5 spliceosomal RNA [K14279]
- 124853195: U5 spliceosomal RNA [K14279]
- 124853196: U5 spliceosomal RNA [K14279]
- 124853197: U5 spliceosomal RNA [K14279]
- 124853199: U5 spliceosomal RNA [K14279]
- 124853200: U5 spliceosomal RNA [K14279]
- 124853201: U5 spliceosomal RNA [K14279]
- 124853202: U5 spliceosomal RNA [K14279]
- 124853203: U5 spliceosomal RNA [K14279]
- 124853204: U5 spliceosomal RNA [K14279]
- 124853205: U5 spliceosomal RNA [K14279]
- 124853206: U5 spliceosomal RNA [K14279]
- 124853207: U5 spliceosomal RNA [K14279]
- 124853208: U5 spliceosomal RNA [K14279]
- 124853210: U5 spliceosomal RNA [K14279]
- 124853211: U5 spliceosomal RNA [K14279]
- 124853212: U5 spliceosomal RNA [K14279]
- 124853213: U5 spliceosomal RNA [K14279]
- 124853214: U5 spliceosomal RNA [K14279]
- 124853215: U5 spliceosomal RNA [K14279]
- 124853216: U5 spliceosomal RNA [K14279]
- 124853217: U5 spliceosomal RNA [K14279]
- 124853218: U5 spliceosomal RNA [K14279]
- 124853219: U5 spliceosomal RNA [K14279]
- 124853221: U5 spliceosomal RNA [K14279]
- 124853222: U5 spliceosomal RNA [K14279]
- 124853223: U5 spliceosomal RNA [K14279]
- 124853224: U5 spliceosomal RNA [K14279]
- 124853225: U5 spliceosomal RNA [K14279]
- 124853226: U5 spliceosomal RNA [K14279]
- 124853227: U5 spliceosomal RNA [K14279]
- 124853228: U5 spliceosomal RNA [K14279]
- 124853229: U5 spliceosomal RNA [K14279]
- 124853230: U5 spliceosomal RNA [K14279]
- 124853232: U5 spliceosomal RNA [K14279]
- 124853233: U5 spliceosomal RNA [K14279]
- 124853234: U5 spliceosomal RNA [K14279]
- 124853235: U5 spliceosomal RNA [K14279]
- 124853236: U5 spliceosomal RNA [K14279]
- 124853237: U5 spliceosomal RNA [K14279]
- 124853238: U5 spliceosomal RNA [K14279]
- 124853239: U5 spliceosomal RNA [K14279]
- 124853240: U5 spliceosomal RNA [K14279]
- 124853241: U5 spliceosomal RNA [K14279]
- 124853243: U5 spliceosomal RNA [K14279]
- 124853245: U5 spliceosomal RNA [K14279]
- 124853247: U5 spliceosomal RNA [K14279]
- 124853248: U1 spliceosomal RNA [K14276]
- 124853249: U5 spliceosomal RNA [K14279]
- 124853250: U5 spliceosomal RNA [K14279]
- 124853251: U5 spliceosomal RNA [K14279]
- 124853254: U2 spliceosomal RNA [K14277]
- 124853256: U5 spliceosomal RNA [K14279]
- 124853257: U5 spliceosomal RNA [K14279]
- 124853258: U5 spliceosomal RNA [K14279]
- 124853259: U5 spliceosomal RNA [K14279]
- 124853261: U5 spliceosomal RNA [K14279]
- 124853262: U5 spliceosomal RNA [K14279]
- 124853263: U5 spliceosomal RNA [K14279]
- 124853264: U5 spliceosomal RNA [K14279]
- 124853266: U5 spliceosomal RNA [K14279]
- 124853267: U5 spliceosomal RNA [K14279]
- 124853268: U5 spliceosomal RNA [K14279]
- 124853269: U5 spliceosomal RNA [K14279]

This pathway is Spliceosome - Hippoglossus stenolepis (Pacific halibut).
KEGG pathway hsp03040
Class: Genetic Information Processing > Transcription

After transcription, eukaryotic mRNA precursors contain protein-coding exons and noncoding introns. In the following splicing, introns are excised and exons are joined by a macromolecular complex, the spliceosome. The standard spliceosome is made up of five small nuclear ribonucleoproteins (snRNPs), U1, U2, U4, U5, and U6 snRNPs, and several spliceosome-associated proteins (SAPs). Spliceosomes are not a simple stable complex, but a dynamic family of particles that assemble on the mRNA precursor and help fold it into a conformation that allows transesterification to proceed. Various spliceosome forms (e.g. A-, B- and C-complexes) have been identified.
